L-methionine biosynthesis via de novo pathway in Streptomyces zagrosensis

Class: Amino-acid biosynthesis. Proteins placed by automatic annotation (unreviewed entries).

Sub-pathway: L-homoserine from L-aspartate
Step 1 of 3: aspartate kinase (EC 2.7.2.4). Genes: FHS42_001390 (A0A7W9UY23)
  L-aspartate + ATP = 4-phospho-L-aspartate + ADP [RHEA:23776]
Step 2 of 3: aspartate-semialdehyde dehydrogenase (EC 1.2.1.11). Genes: asd (FHS42_000225, A0A7W9Q5J7), asd (FHS42_001391, A0A7W9UWW9)
  L-aspartate 4-semialdehyde + phosphate + NADP(+) = 4-phospho-L-aspartate + NADPH + H(+) [RHEA:24284]
Step 3 of 3: homoserine dehydrogenase (EC 1.1.1.3). Genes: FHS42_002809 (A0A7W9Q8U4)
  L-homoserine + NAD(+) = L-aspartate 4-semialdehyde + NADH + H(+) [RHEA:15757]
  L-homoserine + NADP(+) = L-aspartate 4-semialdehyde + NADPH + H(+) [RHEA:15761]

Sub-pathway: L-methionine from L-homocysteine (MetE route)
Step 1 of 1: 5-methyltetrahydropteroyltriglutamate--homocysteine S-methyltransferase (EC 2.1.1.14). Genes: metE (FHS42_004445, A0A7W9V0K4)
  5-methyltetrahydropteroyltri-L-glutamate + L-homocysteine = tetrahydropteroyltri-L-glutamate + L-methionine [RHEA:21196]

Sub-pathway: L-methionine from L-homocysteine (MetH route)
Step 1 of 1: methionine synthase (EC 2.1.1.13). Genes: FHS42_005924 (A0A7W9QFM2)
  (6S)-5-methyl-5,6,7,8-tetrahydrofolate + L-homocysteine = (6S)-5,6,7,8-tetrahydrofolate + L-methionine [RHEA:11172]

Sub-pathway: O-acetyl-L-homoserine from L-homoserine
Step 1 of 1: homoserine O-acetyltransferase (EC 2.3.1.31). Genes: metXA (FHS42_004257, A0A7W9QBG4)
  L-homoserine + acetyl-CoA = O-acetyl-L-homoserine + CoA [RHEA:13701]
